FoF1-type ATP synthase in Glaesserella parasuis SH0165

Genome GCF_000021885.1 (Gammaproteobacteria); 8 of 12 orthologous groups present.

- AtpA, FoF1-type ATP synthase, alpha subunit (COG0056; EC 7.1.2.2): HAPS_RS07875 (WP_005713634.1, 513 aa)
  ATP + H2O + 4 H(+)(in) = ADP + phosphate + 5 H(+)(out)
- AtpD, FoF1-type ATP synthase, beta subunit (COG0055; EC 7.1.2.2): HAPS_RS07885 (WP_015939856.1, 457 aa)
  ATP + H2O + 4 H(+)(in) = ADP + phosphate + 5 H(+)(out)
- AtpG, FoF1-type ATP synthase, gamma subunit (COG0224; EC 7.1.2.2): HAPS_RS07880 (WP_015939855.1, 288 aa)
  ATP + H2O + 4 H(+)(in) = ADP + phosphate + 5 H(+)(out)
- AtpH, FoF1-type ATP synthase, delta subunit (COG0712; EC 7.1.2.2): HAPS_RS07870 (WP_010786472.1, 177 aa)
  ATP + H2O + 4 H(+)(in) = ADP + phosphate + 5 H(+)(out)
- AtpC, FoF1-type ATP synthase, epsilon subunit (COG0355; EC 7.1.2.2): HAPS_RS07890 (WP_005713627.1, 138 aa)
  ATP + H2O + 4 H(+)(in) = ADP + phosphate + 5 H(+)(out)
- AtpB, FoF1-type ATP synthase, membrane subunit a (COG0356; EC 7.1.2.2): HAPS_RS07855 (WP_005713638.1, 263 aa)
  ATP + H2O + 4 H(+)(in) = ADP + phosphate + 5 H(+)(out)
- AtpF, FoF1-type ATP synthase, membrane subunit b or b' (COG0711; EC 7.1.2.2): HAPS_RS07865 (WP_005713636.1, 156 aa)
  ATP + H2O + 4 H(+)(in) = ADP + phosphate + 5 H(+)(out)
- AtpI, FoF1-type ATP synthase accessory protein AtpI (COG3312; EC 7.1.2.2): HAPS_RS07850 (WP_005713639.1, 128 aa)
  ATP + H2O + 4 H(+)(in) = ADP + phosphate + 5 H(+)(out)
Not found in this genome: AtpE (COG0636), AtpZ (COG5336), Atp1 (COG5756), AtpR (COG5757)
